Organism: Cavia porcellus. Proteins placed by automatic annotation (unreviewed entries).

Sub-pathway: betaine aldehyde from choline (cytochrome c reductase route)
Step 1 of 1: choline dehydrogenase (EC 1.1.99.1). Genes: Chdh (H0W931)
  choline + A = betaine aldehyde + AH2 [RHEA:17433]

Pathway: betaine biosynthesis via choline pathway (amine and polyamine biosynthesis) in Cavia porcellus.
